Organism: Daucus carota
Source: MapMan bin assignment (PLAZA 5.0)

Genes assigned to this bin (1):
- DCAR_029715

MapMan bin: Cellular respiration > oxidative phosphorylation > NADH dehydrogenase complex > non-core modules > alpha subcomplex > component NDUFA6
Identifier: 2.4.1.4.1.5
Parent bin: Cellular respiration > oxidative phosphorylation > NADH dehydrogenase complex > non-core modules > alpha subcomplex
